Hydrogen sulfide biosynthesis in Pseudotamlana haliotis

Class: Sulfur metabolism. Proteins placed by automatic annotation (unreviewed entries).

Sub-pathway: sulfite from sulfate
Step 2 of 3: adenylyl-sulfate kinase (EC 2.7.1.25). Genes: cysC (F6U93_09700, A0A6N6MI70)
  adenosine 5'-phosphosulfate + ATP = 3'-phosphoadenylyl sulfate + ADP + H(+) [RHEA:24152]
